Pathway: Lysine biosynthesis - Agrilactobacillus fermenti
KEGG pathway afk00300
Organism: Agrilactobacillus fermenti (Prokaryotes > Bacteria > Bacilli > Agrilactobacillus)
Projected from a reference pathway through KEGG orthologs, so not all of it need apply to this organism.
Only part of this genome's gene assignments is listed here.
Class: Metabolism > Amino acid metabolism

[Lysine biosynthesis, acetyl-DAP pathway, aspartate => lysine (module M00525, complete in this genome)]
(1) L-Aspartate => 4-Phospho-L-aspartate. ATP + L-Aspartate <=> ADP + 4-Phospho-L-aspartate (R00480, EC 2.7.2.4). Catalysed by aspartate kinase: ACNAN0_07720.
(2) 4-Phospho-L-aspartate => L-Aspartate 4-semialdehyde. L-Aspartate 4-semialdehyde + Orthophosphate + NADP+ <=> 4-Phospho-L-aspartate + NADPH + H+ (R02291, EC 1.2.1.11). Catalysed by aspartate-semialdehyde dehydrogenase: ACNAN0_07385.
(3) L-Aspartate 4-semialdehyde => (2S,4S)-4-Hydroxy-2,3,4,5-tetrahydrodipicolinate. L-Aspartate 4-semialdehyde + Pyruvate <=> (2S,4S)-4-Hydroxy-2,3,4,5-tetrahydrodipicolinate + H2O (R10147, EC 4.3.3.7). Catalysed by 4-hydroxy-tetrahydrodipicolinate synthase: dapA (ACNAN0_07380).
(4) (2S,4S)-4-Hydroxy-2,3,4,5-tetrahydrodipicolinate => 2,3,4,5-Tetrahydrodipicolinate. 2,3,4,5-Tetrahydrodipicolinate + NAD+ + H2O <=> (2S,4S)-4-Hydroxy-2,3,4,5-tetrahydrodipicolinate + NADH + H+ (R04198, EC 1.17.1.8). Catalysed by 4-hydroxy-tetrahydrodipicolinate reductase: dapB (ACNAN0_07120). Alternatively: 2,3,4,5-Tetrahydrodipicolinate + NADP+ + H2O <=> (2S,4S)-4-Hydroxy-2,3,4,5-tetrahydrodipicolinate + NADPH + H+ (R04199, EC 1.17.1.8). Catalysed by 4-hydroxy-tetrahydrodipicolinate reductase: dapB.
(5) 2,3,4,5-Tetrahydrodipicolinate => N-Acetyl-L-2-amino-6-oxopimelate. 2,3,4,5-Tetrahydrodipicolinate + Acetyl-CoA + H2O <=> N-Acetyl-L-2-amino-6-oxopimelate + CoA (R04364, EC 2.3.1.89). Catalysed by tetrahydrodipicolinate N-acetyltransferase: dapD (ACNAN0_08695).
(6) N-Acetyl-L-2-amino-6-oxopimelate => N6-Acetyl-LL-2,6-diaminoheptanedioate. N6-Acetyl-LL-2,6-diaminoheptanedioate + 2-Oxoglutarate <=> N-Acetyl-L-2-amino-6-oxopimelate + L-Glutamate (R04467, EC 2.6.1.-). Catalysed by aminotransferase: ACNAN0_10215.
(7) N6-Acetyl-LL-2,6-diaminoheptanedioate <=> LL-2,6-Diaminoheptanedioate. N6-Acetyl-LL-2,6-diaminoheptanedioate + H2O <=> Acetate + LL-2,6-Diaminoheptanedioate (R02733, EC 3.5.1.47). Catalysed by N-acetyldiaminopimelate deacetylase: ACNAN0_08690.
(8) LL-2,6-Diaminoheptanedioate <=> meso-2,6-Diaminoheptanedioate (R02735, EC 5.1.1.7). Catalysed by diaminopimelate epimerase: dapF (ACNAN0_07630).
(9) meso-2,6-Diaminoheptanedioate => L-Lysine. meso-2,6-Diaminoheptanedioate <=> L-Lysine + CO2 (R00451, EC 4.1.1.20). Catalysed by diaminopimelate decarboxylase: lysA (ACNAN0_06650).

[Further reactions]
- N-Succinyl-LL-2,6-diaminoheptanedioate => LL-2,6-Diaminoheptanedioate. N-Succinyl-LL-2,6-diaminoheptanedioate + H2O <=> Succinate + LL-2,6-Diaminoheptanedioate (R02734, EC 3.5.1.18). Catalysed by succinyl-diaminopimelate desuccinylase: ACNAN0_04795.
- meso-2,6-Diaminoheptanedioate => UDP-N-acetylmuramoyl-L-alanyl-gamma-D-glutamyl-meso-2,6-diaminopimelate. ATP + UDP-N-acetylmuramoyl-L-alanyl-D-glutamate + meso-2,6-Diaminoheptanedioate <=> ADP + Orthophosphate + UDP-N-acetylmuramoyl-L-alanyl-gamma-D-glutamyl-meso-2,6-diaminopimelate (R02788, EC 6.3.2.13). Catalysed by UDP-N-acetylmuramoyl-L-alanyl-D-glutamate--2,6-diaminopimelate ligase: ACNAN0_03245.
- UDP-N-acetylmuramoyl-L-alanyl-gamma-D-glutamyl-meso-2,6-diaminopimelate => UDP-N-acetylmuramoyl-L-alanyl-D-glutamyl-6-carboxy-L-lysyl-D-alanyl-D-alanine. ATP + UDP-N-acetylmuramoyl-L-alanyl-gamma-D-glutamyl-meso-2,6-diaminopimelate + D-Alanyl-D-alanine <=> ADP + Orthophosphate + UDP-N-acetylmuramoyl-L-alanyl-D-glutamyl-6-carboxy-L-lysyl-D-alanyl-D-alanine (R04617, EC 6.3.2.10). Catalysed by UDP-N-acetylmuramoyl-tripeptide--D-alanyl-D-alanine ligase: ACNAN0_09875.
- L-Homoserine <=> L-Aspartate 4-semialdehyde. L-Homoserine + NAD+ <=> L-Aspartate 4-semialdehyde + NADH + H+ (R01773, EC 1.1.1.3). Catalysed by homoserine dehydrogenase: ACNAN0_10915.
- L-Homoserine <=> L-Aspartate 4-semialdehyde. L-Homoserine + NADP+ <=> L-Aspartate 4-semialdehyde + NADPH + H+ (R01775, EC 1.1.1.3). Catalysed by homoserine dehydrogenase: ACNAN0_10915.

[Modules complete in this genome]
- Lysine biosynthesis, acetyl-DAP pathway, aspartate => lysine (M00525)
